Reactions with no subsystem in Massilia putida 6NM 7T
Subsystem of EMBL GEMs Massilia putida 6NM 7T, a genome-scale metabolic model of Massilia putida 6NM 7T. It holds 19 reactions and 14 genes.

1. Arsenate reductase (thioredoxin), EC 1.20.4.4
   Arsenate + Reduced thioredoxin → Arsenite + H2O + Oxidized thioredoxin  (cytosol)
   Genes: WP_075791052.1

2. Cysteine lyase (nadph)
   L-Cysteine + H+ + NADPH → L-Alanine + Hydrogen sulfide + NADP+  (cytosol)
   Genes: WP_075796082.1

3. Biomass reaction
   0.000215957 10-Formyltetrahydrofolate + 0.497466 L-Alanine + 0.000215957 S-Adenosyl-L-methionine + 0.286451 L-Arginine + 0.233442 L-Asparagine + 0.233442 L-Aspartate + 52.4155 ATP + 0.00504062 Calcium + 0.00504062 Chloride + 0.000557809 CoA + 9.68419e-05 Co2+ + 0.129292 CTP + 0.000686609 Cu2+ + 0.0886878 L-Cysteine + 0.0253397 DATP + 0.0261638 DCTP + 0.0261638 DGTP + 0.0253397 DTTP + 0.000215957 FAD + 0.00650293 Fe2+ + 0.00756142 Fe3+ + 0.254849 L-Glutamine + 0.254849 L-Glutamate + 0.59329 Glycine + 0.208303 GTP + 47.0666 H2O + 0.0917461 L-Histidine + 0.281354 L-Isoleucine + 0.189029 Potassium + 0.436303 L-Leucine + 0.332324 L-Lysine + 0.148832 L-Methionine + 0.00840103 Magnesium + 0.000215957 5,10-Methylenetetrahydrofolate + 0.000669178 Mn2+ + 9.68419e-05 Menaquinol 8 + 0.00177318 NAD+ + 0.000432883 NADP+ + 0.179414 L-Phenylalanine + 0.214074 L-Proline + 0.000215957 Pyridoxal 5'-phosphate + 0.000215957 Riboflavin + 0.208977 L-Serine + 0.004201 Sulfate + 0.000215957 5,6,7,8-Tetrahydrofolate + 0.000215957 Thiamine diphosphate + 0.245675 L-Threonine + 0.0550478 L-Tryptophan + 0.133541 L-Tyrosine + 0.0968419 Undecaprenyl-diphospho-N-acetylmuramoyl-(N-acetylglucosamine)-L-ala-D-glu-meso-2,6-diaminopimeloyl-D-ala-D-ala + 0.139553 UTP + 0.409798 L-Valine + 0.000330231 Zinc → 52.2462 ADP + 52.2462 H+ + 52.242 Phosphate + 0.749462 Diphosphate  (cytosol)

4. CYSS2, EC 2.5.1.47
   O-Acetyl-L-serine + Thiosulfate → Acetate + S-Sulfo-L-cysteine  (cytosol)
   Genes: WP_075795253.1

5. 3 hydroxyacyl CoA dehydratase  3 hydroxydodecanoyl CoA
   (S)-3-Hydroxydodecanoyl-CoA ⇌ H2O + Trans Dodec 2 enoyl CoA  (cytosol)
   Genes: WP_075790787.1

6. NAD(P)H-flavin oxidoreductase, EC 1.5.1.39
   Reduced FMN + NADP+ → FMN + H+ + NADPH  (cytosol)
   Genes: WP_075791737.1

7. Glutaredoxin reductase, EC 1.8.4.2
   Glutaredoxin (oxidized) + 2 Reduced glutathione → Glutaredoxin (reduced) + Oxidized glutathione  (cytosol)
   Genes: WP_075793805.1 or WP_075794118.1

8. Glutathione peroxidase
   Oxidized glutathione + 2 H2O ⇌ 2 Reduced glutathione + Hydrogen peroxide  (extracellular space)
   Genes: WP_075794640.1

9. 3 hydroxyacyl CoA dehydrogenase  acetoacetyl CoA
   Acetoacetyl-CoA + H+ + NADH ⇌ NAD+ + S 3 Hydroxybutyryl CoA  (cytosol)
   Genes: WP_075790997.1 or WP_075794338.1

10. 3 hydroxyacyl CoA dehydratase  3 hydroxybutanoyl CoA
   S 3 Hydroxybutyryl CoA ⇌ Crotonoyl-CoA + H2O  (cytosol)
   Genes: WP_075790787.1

11. 3-ketoacyl-CoA thiolase, EC 2.3.1.9
   3-Oxohexanoyl-CoA + CoA → Acetyl-CoA + Butanoyl-CoA  (cytosol)
   Genes: WP_075790781.1 or WP_075793812.1

12. Hydroxymethylglutaryl CoA synthase (ir), EC 2.3.3.10
   Acetoacetyl-CoA + Acetyl-CoA + H2O → CoA + H+ + Hydroxymethylglutaryl CoA  (cytosol)

13. 3-ketoacyl-CoA thiolase, EC 2.3.1.9
   3-Oxooctanoyl-CoA + CoA → Acetyl-CoA + Hexanoyl-CoA (n-C6:0CoA)  (cytosol)
   Genes: WP_075790781.1

14. 3-ketoacyl-CoA thiolase, EC 2.3.1.9
   3-Oxodecanoyl-CoA + CoA → Acetyl-CoA + Octanoyl-CoA (n-C8:0CoA)  (cytosol)
   Genes: WP_075790781.1

15. 3-ketoacyl-CoA thiolase, EC 2.3.1.9
   3-Oxododecanoyl-CoA + CoA → Acetyl-CoA + Decanoyl-CoA (n-C10:0CoA)  (cytosol)
   Genes: WP_075790781.1

16. 3-ketoacyl-CoA thiolase, EC 2.3.1.9
   3-Oxotetradecanoyl-CoA + CoA → Acetyl-CoA + Dodecanoyl-CoA (n-C12:0CoA)  (cytosol)
   Genes: WP_075790781.1

17. 3-ketoacyl-CoA thiolase, EC 2.3.1.9
   3-Oxohexadecanoyl-CoA + CoA → Acetyl-CoA + Tetradecanoyl-CoA (n-C14:0CoA)  (cytosol)
   Genes: WP_075790781.1

18. Phosphoglycerate mutase, EC 5.4.2.12
   3-Phospho-D-glycerate ⇌ D-Glycerate 2-phosphate  (cytosol)
   Genes: WP_075794600.1

19. Succinyldiaminopimelate transaminase, EC 2.6.1.17
   L-Glutamate + N-Succinyl-2-L-amino-6-oxoheptanedioate → 2-Oxoglutarate + N-Succinyl-LL-2,6-diaminoheptanedioate  (cytosol)
   Genes: WP_075793586.1